Organism: Arabidopsis thaliana
Source: MapMan bin assignment (MapMan store resource 532)

Genes assigned to this bin (2):
- HAP13 (Clathrin adaptor complexes medium subunit family protein)
- AT1G10730 (Clathrin adaptor complexes medium subunit family protein)

MapMan bin: Vesicle trafficking > multi-pathway trafficking regulation > clathrin coated vesicle (CCV) machinery > AP-1 trans-Golgi network cargo adaptor complex > medium subunit mu (AP1M)
Identifier: 22.5.1.2.3
Parent bin: Vesicle trafficking > multi-pathway trafficking regulation > clathrin coated vesicle (CCV) machinery > AP-1 trans-Golgi network cargo adaptor complex
